Disease: amyotrophic lateral sclerosis type 5
Species: Mus musculus
Database: Rat Genome Database disease ontology annotations
Description: An amyotrophic lateral sclerosis that has material basis in mutation in the SPG11 gene on chromosome 15q21.
Identifier: DOID:0060197
Synonyms: ALS5; amyotrophic lateral sclerosis 5; juvenile amyotrophic lateral sclerosis 5
Parent terms: is a Juvenile Amyotrophic Lateral Sclerosis
Evidence codes: ISO sequence orthology

Genes annotated directly (1):
- Spg11 (SPG11, spatacsin vesicle trafficking associated): ISO from CTD; ISO from OMIM; ISO from ClinVar PMID:16199547
